EMBL GEMs Coxiella endosymbiont of Amblyomma americanum: Cofactor and Prosthetic Group Biosynthesis
Organism: Coxiella endosymbiont of Amblyomma americanum
80 reactions and 49 genes.
The model file names no subsystems; reactions are grouped by the subsystem or pathway that their identifiers have in BiGG, VMH, KEGG or MetaCyc, so a group may be only a fragment of its pathway.

reaction | equation | compartment | EC | gene rule | PMID
4-amino-4-deoxychorismate synthase | Chorismate + L-Glutamine → 4-amino-4-deoxychorismate + L-Glutamate | cytosol | 2.6.1.85 | WP_039669887.1 and WP_039669888.1 | -
4-aminobenzoate synthase | 4-amino-4-deoxychorismate → 4-Aminobenzoate + H+ + Pyruvate | cytosol | 4.1.3.38 | WP_039670140.1 or WP_084588726.1 | -
Dihydropteroate synthase | 4-Aminobenzoate + 6-hydroxymethyl-dihydropterin pyrophosphate → Dihydropteroate + Diphosphate | cytosol | 2.5.1.15 | WP_039670037.1 | -
Dihydrofolate synthase | ATP + Dihydropteroate + L-Glutamate → ADP + 7,8-Dihydrofolate + H+ + Phosphate | cytosol | 6.3.2.17 | WP_039670066.1 | -
Dihydrofolate reductase | 7,8-Dihydrofolate + H+ + NADPH ⇌ NADP+ + 5,6,7,8-Tetrahydrofolate | cytosol | 1.5.1.3 | WP_052246324.1 | -
1-deoxy-D-xylulose 5-phosphate synthase | Glyceraldehyde 3-phosphate + H+ + Pyruvate → CO2 + 1-deoxy-D-xylulose 5-phosphate | cytosol | 2.2.1.7 | - | -
1-deoxy-D-xylulose reductoisomerase | 1-deoxy-D-xylulose 5-phosphate + H+ + NADPH → 2-C-methyl-D-erythritol 4-phosphate + NADP+ | cytosol | 1.1.1.267 | - | -
2-C-methyl-D-erythritol 4-phosphate cytidylyltransferase | 2-C-methyl-D-erythritol 4-phosphate + CTP + H+ → 4-(cytidine 5'-diphospho)-2-C-methyl-D-erythritol + Diphosphate | cytosol | 2.7.7.60 | - | -
4-(cytidine 5'-diphospho)-2-C-methyl-D-erythritol kinase | 4-(cytidine 5'-diphospho)-2-C-methyl-D-erythritol + ATP → 2-phospho-4-(cytidine 5'-diphospho)-2-C-methyl-D-erythritol + ADP + H+ | cytosol | 2.7.1.148 | - | -
2-C-methyl-D-erythritol 2,4-cyclodiphosphate synthase | 2-phospho-4-(cytidine 5'-diphospho)-2-C-methyl-D-erythritol → 2-C-methyl-D-erythritol 2,4-cyclodiphosphate + CMP | cytosol | 4.6.1.12 | - | -
2C-methyl-D-erythritol 2,4 cyclodiphosphate dehydratase | 2-C-methyl-D-erythritol 2,4-cyclodiphosphate + NADH → 1-hydroxy-2-methyl-2-(E)-butenyl 4-diphosphate + H2O + NAD+ | cytosol | - | - | -
1-hydroxy-2-methyl-2-(E)-butenyl 4-diphosphate reductase (dmpp) | H+ + 1-hydroxy-2-methyl-2-(E)-butenyl 4-diphosphate + NADH → Dimethylallyl diphosphate + H2O + NAD+ | cytosol | 1.17.1.2 | WP_039670130.1 | -
Dimethylallyltranstransferase | Dimethylallyl diphosphate + Isopentenyl diphosphate → Geranyl diphosphate + Diphosphate | cytosol | 2.5.1.1 | WP_039670027.1 | -
Geranyltranstransferase | Geranyl diphosphate + Isopentenyl diphosphate → Farnesyl diphosphate + Diphosphate | cytosol | 2.5.1.10 | WP_039670027.1 | -
Octaprenyl pyrophosphate synthase | Farnesyl diphosphate + 5 Isopentenyl diphosphate → All-trans-Octaprenyl diphosphate + 5 Diphosphate | cytosol | 2.5.1.90 | - | -
1,4-dihydroxy-2-naphthoate octaprenyltransferase | 1,4-Dihydroxy-2-naphthoate + All-trans-Octaprenyl diphosphate → 2-Demethylmenaquinone 8 + CO2 + H+ + Diphosphate | cytosol | - | - | -
S-adenosylmethione:2-demethylmenaquinone methyltransferase | 2-Demethylmenaquinone 8 + S-Adenosyl-L-methionine → S-Adenosyl-L-homocysteine + H+ + Menaquinone 8 | cytosol | - | - | -
L-aspartate oxidase | L-Aspartate + Menaquinone 8 → H+ + Iminoaspartate + Menaquinol 8 | cytosol | - | WP_039669917.1 | -
Quinolinate synthase | Dihydroxyacetone phosphate + Iminoaspartate → 2 H2O + Phosphate + Quinolinate | cytosol | 2.5.1.72 | WP_039670112.1 | -
Nicotinate-nucleotide diphosphorylase (carboxylating) | 2 H+ + 5-Phospho-alpha-D-ribose 1-diphosphate + Quinolinate → CO2 + Nicotinate D-ribonucleotide + Diphosphate | cytosol | 2.4.2.19 | WP_039669915.1 | -
Undecaprenyl diphosphate synthase | Farnesyl diphosphate + 8 Isopentenyl diphosphate → 8 Diphosphate + Undecaprenyl diphosphate | cytosol | 2.5.1, 2.5.1.31, 2.5.1. | WP_039669855.1 | -
1-hydroxy-2-methyl-2-(E)-butenyl 4-diphosphate reductase (ipdp) | H+ + 1-hydroxy-2-methyl-2-(E)-butenyl 4-diphosphate + NADH → H2O + Isopentenyl diphosphate + NAD+ | cytosol | 1.17.1.2 | WP_039670130.1 | -
Pyridoxine 5'-phosphate synthase | 1-deoxy-D-xylulose 5-phosphate + NAD+ + O-Phospho-4-hydroxy-L-threonine → CO2 + H+ + 2 H2O + NADH + Pyridoxine 5'-phosphate + Phosphate | cytosol | - | WP_039669818.1 and WP_039669901.1 | -
Pyridoxine 5'-phosphate oxidase | O2 + Pyridoxine 5'-phosphate → Hydrogen peroxide + Pyridoxal 5'-phosphate | cytosol | 1.4.3.5 | WP_039670071.1 or WP_039670081.1 | -
D-alanine transaminase | D-Alanine + Pyridoxal 5'-phosphate → Pyridoxamine 5'-phosphate + Pyruvate | cytosol | - | WP_039669841.1 | -
Pyridoxamine 5'-phosphate oxidase | H2O + O2 + Pyridoxamine 5'-phosphate → Hydrogen peroxide + Ammonium + Pyridoxal 5'-phosphate | cytosol | 1.4.3.5 | WP_039670071.1 or WP_039670081.1 | -
Alanine transaminase | L-Alanine + Pyridoxal 5'-phosphate → Pyridoxamine 5'-phosphate + Pyruvate | cytosol | - | WP_039669841.1 | -
Thiazole phosphate synthesis | ATP + L-Cysteine + 1-deoxy-D-xylulose 5-phosphate + L-Tyrosine → 4-Methyl-5-(2-phosphoethyl)-thiazole + L-Alanine + AMP + CO2 + H+ + H2O + Diphosphate + 4-Hydroxy-benzyl alcohol | cytosol | - | WP_039669989.1 | -
Thiamine-phosphate diphosphorylase | 2-Methyl-4-amino-5-hydroxymethylpyrimidine diphosphate + 4-Methyl-5-(2-phosphoethyl)-thiazole + H+ → Diphosphate + Thiamin monophosphate | cytosol | 2.5.1.3 | WP_084588732.1 | -
Thiamine-phosphate kinase | ATP + Thiamin monophosphate → ADP + Thiamine diphosphate | cytosol | 2.7.4.16 | - | -
O-Phospho-4-hydroxy-L-threonine:2-oxoglutarate aminotransferase | L-Glutamate + 2-Oxo-3-hydroxy-4-phosphobutanoate ⇌ 2-Oxoglutarate + O-Phospho-4-hydroxy-L-threonine | cytosol | 2.6.1.52 | WP_039670132.1 | -
4-amino-2-methyl-5-phosphomethylpyrimidine synthetase | 5-amino-1-(5-phospho-D-ribosyl)imidazole + H2O → 4-Amino-2-methyl-5-phosphomethylpyrimidine + 2 Formate + 4 H+ | cytosol | - | WP_052246335.1 | -
Phosphomethylpyrimidine kinase | 4-Amino-2-methyl-5-phosphomethylpyrimidine + ATP → 2-Methyl-4-amino-5-hydroxymethylpyrimidine diphosphate + ADP | cytosol | 2.7.4.7 | - | -
4-amino-2-methyl-5-phosphomethylpyrimidine synthetase | 5-amino-1-(5-phospho-D-ribosyl)imidazole + H2O + NAD+ → 4-Amino-2-methyl-5-phosphomethylpyrimidine + 2 Formate + 3 H+ + NADH | cytosol | - | WP_052246335.1 | -
L-aspartate oxidase | L-Aspartate + Ubiquinone-8 → H+ + Iminoaspartate + Ubiquinol-8 | cytosol | - | WP_039669917.1 | -
L-aspartate oxidase | L-Aspartate + Fumarate → H+ + Iminoaspartate + Succinate | cytosol | 1.5.99 | WP_039669917.1 | -
L-aspartate oxidase | L-Aspartate + O2 → H+ + Hydrogen peroxide + Iminoaspartate | cytosol | 1.4.3.16 | WP_039669917.1 | -
Biotin synthase (ala-L producing) | L-Cysteine + Dethiobiotin → L-Alanine + Biotin + 2 H+ | cytosol | - | WP_039670097.1 | -
Biotin synthase | Dethiobiotin + 2 Sulfur ⇌ Biotin + Hydrogen sulfide | cytosol | 2.8.1.6 | - | -
Biotin synthase | S-Adenosyl-L-methionine + Dethiobiotin + Sulfur → Biotin + 5'-Deoxyadenosine + H+ + L-Methionine | cytosol | 2.8.1.6 | WP_039670097.1 | -
5'-deoxyadenosine nuclosidase | 5'-Deoxyadenosine + H2O → 5'-deoxyribose + Adenine | cytosol | - | - | -
3,4-Dihydroxy-2-butanone-4-phosphate synthase | D-Ribulose 5-phosphate → 3,4-dihydroxy-2-butanone 4-phosphate + Formate + H+ | cytosol | 4.1.99.12 | WP_039669871.1 | -
Riboflavin synthase | 4-(1-D-Ribitylamino)-5-aminouracil + 3,4-dihydroxy-2-butanone 4-phosphate → 6,7-Dimethyl-8-(1-D-ribityl)lumazine + 2 H2O + Phosphate | cytosol | 2.5.1.78 | WP_039669870.1 or WP_039669872.1 or (WP_039669870.1 and WP_039669872.1) | -
Riboflavin synthase | 2 6,7-Dimethyl-8-(1-D-ribityl)lumazine → 4-(1-D-Ribitylamino)-5-aminouracil + Riboflavin | cytosol | 2.5.1.9 | WP_039669870.1 or WP_039669872.1 or (WP_039669870.1 and WP_039669872.1) | -
Riboflavin kinase | ATP + Riboflavin → ADP + FMN + H+ | cytosol | 2.7.1.26 | WP_052246375.1 | -
FMN adenylyltransferase | ATP + FMN + H+ → FAD + Diphosphate | cytosol | 2.7.7.2 | WP_052246375.1 | -
Dihydroneopterin aldolase reversible | Dihydroneopterin ⇌ 6-hydroxymethyl dihydropterin + Glycolaldehyde | cytosol | 4.1.2.25 | WP_039669906.1 | -
6-hydroxymethyl-dihydropterin pyrophosphokinase | 6-hydroxymethyl dihydropterin + ATP → 6-hydroxymethyl-dihydropterin pyrophosphate + AMP + H+ | cytosol | 2.7.6.3 | WP_052246374.1 | -
Erythrose 4-phosphate dehydrogenase | D-Erythrose 4-phosphate + H2O + NAD+ ⇌ 4-Phospho-D-erythronate + 2 H+ + NADH | cytosol | 1.2.1.72 | WP_039669757.1 | -
Erythronate 4-phosphate (4per) dehydrogenase | 4-Phospho-D-erythronate + NAD+ ⇌ H+ + NADH + 2-Oxo-3-hydroxy-4-phosphobutanoate | cytosol | 1.1.1.290 | WP_039669763.1 | -
Glutathione oxidoreductase | Oxidized glutathione + H+ + NADPH ⇌ 2 Reduced glutathione + NADP+ | cytosol | 1.8.1.7 | - | -
GTP cyclohydrolase I | GTP + H2O → 2-Amino-4-hydroxy-6-(erythro-1,2,3-trihydroxypropyl)dihydropteridine triphosphate + Formate + H+ | cytosol | 3.5.4.16 | WP_039670042.1 | -
GTP cyclohydrolase II (25drapp) | GTP + 3 H2O → 2,5-Diamino-6-(ribosylamino)-4-(3H)-pyrimidinone 5'-phosphate + Formate + 2 H+ + Diphosphate | cytosol | 3.5.4.25 | WP_039669871.1 | -
Diaminohydroxyphosphoribosylaminopryrimidine deaminase (25drapp) | 2,5-Diamino-6-(ribosylamino)-4-(3H)-pyrimidinone 5'-phosphate + H+ + H2O → 5-Amino-6-(5'-phosphoribosylamino)uracil + Ammonium | cytosol | 3.5.4.26 | WP_039669869.1 | -
5-amino-6-(5-phosphoribosylamino)uracil reductase | 5-Amino-6-(5'-phosphoribosylamino)uracil + H+ + NADPH → 5-Amino-6-(5'-phosphoribitylamino)uracil + NADP+ | cytosol | 1.1.1.193 | WP_039669869.1 or (WP_039669870.1 and WP_039669872.1) | -
Pyrimidine phosphatase | 5-Amino-6-(5'-phosphoribitylamino)uracil + H2O → 4-(1-D-Ribitylamino)-5-aminouracil + Phosphate | cytosol | 3.1.3.- | WP_039669870.1 and WP_039669872.1 | -
Hydroxymethylpyrimidine kinase (ATP) | 4-Amino-5-hydroxymethyl-2-methylpyrimidine + ATP → 4-Amino-2-methyl-5-phosphomethylpyrimidine + ADP + H+ | cytosol | 2.7.1.49 | - | -
Lipoyl(octanoyl) transferase | H+ + Octanoyl-ACP (n-C8:0ACP) → Acyl carrier protein + Octanoate (protein bound) | cytosol | - | WP_052246341.1 | -
Lipoate synthase | [4Fe-4S] iron-sulfur cluster + 2 S-Adenosyl-L-methionine + H+ + NAD+ + Octanoate (protein bound) → [2Fe-2S] iron-sulfur cluster + 2 5'-Deoxyadenosine + 2 Fe2+ + Lipoate (protein bound) + 2 L-Methionine + NADH | cytosol | - | WP_039670024.1 | -
Biotin synthase | [2Fe-2S] iron-sulfur cluster + S-Adenosyl-L-methionine + Dethiobiotin → [2Fe-1S] desulfurated iron-sulfur cluster + Biotin + 5'-Deoxyadenosine + H+ + L-Methionine | cytosol | - | WP_039670097.1 | -
ISC [2Fe-2S] regeneration | [2Fe-1S] desulfurated iron-sulfur cluster + IscS with bound sulfur + IscU scaffold protein → 4 H+ + IscS sulfur acceptor protein + IscU with bound [2Fe-2S] cluster | cytosol | - | (WP_039670035.1 and WP_039670083.1) or (WP_039670083.1 and WP_039670268.1) | -
ISC Cysteine desulfuration | L-Cysteine + IscS sulfur acceptor protein → L-Alanine + IscS with bound sulfur | cytosol | - | WP_039670083.1 | -
ISC [2Fe-2S] Synthesis II | FADH2 + 2 Fe2+ + 2 IscS with bound sulfur + IscU with bound [2Fe-2S] cluster → FAD + 6 H+ + 2 IscS sulfur acceptor protein + IscU with two bound [2Fe-2S] clusters | cytosol | - | - | -
ISC [4Fe-4S] Reduction | FADH2 + 2 H+ + IscU with two bound [2Fe-2S] clusters → FAD + IscU with bound [4Fe-4S] cluster | cytosol | - | WP_039670035.1 or WP_039670268.1 | -
ISC [4Fe-4S] Transfer | 4 H+ + IscU with bound [4Fe-4S] cluster → [4Fe-4S] iron-sulfur cluster + IscU scaffold protein | cytosol | - | (WP_039669748.1 and WP_039670035.1) or (WP_039669748.1 and WP_039670268.1) | -
ISC [2Fe-2S] Transfer | 4 H+ + IscU with bound [2Fe-2S] cluster → [2Fe-2S] iron-sulfur cluster + IscU scaffold protein | cytosol | - | (WP_039669748.1 and WP_039670035.1) or (WP_039669748.1 and WP_039670268.1) | -
3-methyl-2-oxobutanoate hydroxymethyltransferase | 3-Methyl-2-oxobutanoate + H2O + 5,10-Methylenetetrahydrofolate → 2-Dehydropantoate + 5,6,7,8-Tetrahydrofolate | cytosol | 2.1.2.11 | WP_039670235.1 | -
2-dehydropantoate 2-reductase | 2-Dehydropantoate + H+ + NADPH → NADP+ + (R)-Pantoate | cytosol | 1.1.1.169 | - | -
Pantothenate synthase | Beta-Alanine + ATP + (R)-Pantoate → AMP + H+ + (R)-Pantothenate + Diphosphate | cytosol | 6.3.2.1 | WP_039670003.1 | -
Pantothenate kinase | ATP + (R)-Pantothenate → D-4'-Phosphopantothenate + ADP + H+ | cytosol | 2.7.1.33 | WP_052246330.1 | -
Phosphopantothenate-cysteine ligase | D-4'-Phosphopantothenate + CTP + L-Cysteine → N-((R)-4-Phosphopantothenoyl)-L-cysteine + CMP + H+ + Diphosphate | cytosol | 6.3.2.5 | WP_039670064.1 | -
Phosphopantothenoylcysteine decarboxylase | N-((R)-4-Phosphopantothenoyl)-L-cysteine + H+ → CO2 + Pantetheine 4'-phosphate | cytosol | 4.1.1.36 | WP_039670064.1 | -
Pantetheine-phosphate adenylyltransferase | ATP + H+ + Pantetheine 4'-phosphate → Dephospho-CoA + Diphosphate | cytosol | 2.7.7.3 | WP_039669974.1 | -
Dephospho-CoA kinase | ATP + Dephospho-CoA → ADP + CoA + H+ | cytosol | 2.7.1.24 | WP_039669930.1 | -
NAD diphosphatase | H2O + NAD+ → AMP + 2 H+ + NMN | cytosol | 3.6.1.9 | WP_039670127.1 | -
Nicotinamide-nucleotide adenylyltransferase | ATP + H+ + NMN → NAD+ + Diphosphate | cytosol | 2.7.7.18 | WP_039670121.1 | -
NAD kinase | ATP + NAD+ → ADP + H+ + NADP+ | cytosol | 2.7.1.23 | WP_039670015.1 | -
NAD synthase (nh3) | ATP + Deamino-NAD+ + Ammonium → AMP + H+ + NAD+ + Diphosphate | cytosol | 6.3.1.5 | WP_039670054.1 | -
Naphthoate synthase | O-Succinylbenzoyl-CoA → CoA + 1,4-Dihydroxy-2-naphthoate | cytosol | 4.1.3.36 | - | -
Ribosylnicotinamide kinase | ATP + N Ribosylnicotinamide C11H15N2O5 → ADP + H+ + NMN | cytosol | 2.7.1.22 | - | -